A KEGG organism pathway
Organism: Streptococcus pyogenes MGAS5005 (serotype M1) (Prokaryotes > Bacteria > Bacilli > Streptococcus)
Projected from a reference pathway through KEGG orthologs, so not all of it need apply to this organism.

Reactions
(Indol-3-yl)acetamide => Indole-3-acetate. (Indol-3-yl)acetamide + H2O <=> Indole-3-acetate + Ammonia (R03096, EC 3.5.1.4). Catalysed by amidase: amiC (M5005_Spy0705).
2-Oxoadipate => Glutaryl-CoA. 2-Oxoadipate + CoA + NAD+ <=> Glutaryl-CoA + CO2 + NADH + H+ (R01933, EC 1.2.1.-). Catalysed by dihydrolipoyl dehydrogenase: acoL (M5005_Spy0755).
Acetoacetyl-CoA => Acetyl-CoA. 2 Acetyl-CoA <=> CoA + Acetoacetyl-CoA (R00238, EC 2.3.1.9). Catalysed by acetyl-CoA C-acetyltransferase: M5005_Spy0119, M5005_Spy0432, atoB (M5005_Spy1344).

Compounds on the reference map, across all species
Acetyl-CoA; L-Tryptophan; Anthranilate; 2-Oxoadipate; L-Kynurenine; Indolepyruvate; Acetoacetyl-CoA; Tryptamine; Indole; Glutaryl-CoA; 3-Hydroxyanthranilate; Indole-3-acetaldehyde; 5-Hydroxy-L-tryptophan; Serotonin; Crotonoyl-CoA; Indole-3-acetate; Indole-3-ethanol; N-Acetylserotonin; 7,8-Dihydroxykynurenate; (S)-3-Hydroxybutanoyl-CoA; 7,8-Dihydro-7,8-dihydroxykynurenate; 4-(2-Aminophenyl)-2,4-dioxobutanoate; Melatonin; 4-Hydroxy-2-quinolinecarboxylic acid; 2-Aminophenol; 2-Aminophenoxazin-3-one; N-Acetylisatin; 2-Aminomuconate; N-Acetylindoxyl; Xanthurenic acid; (Indol-3-yl)acetamide; L-Formylkynurenine; 2,3-Dihydroxyindole; Indole-3-acetaldehyde oxime; 3-Indoleacetonitrile; 3-Hydroxy-L-kynurenine; (Indol-3-yl)glycolaldehyde; gamma-Oxalocrotonate; 2-Formylaminobenzaldehyde; Quinolinate; 2-Aminomuconate semialdehyde; 2-Amino-3-carboxymuconate semialdehyde; 5-Hydroxyindoleacetaldehyde; 5-Hydroxyindoleacetate; 3-Hydroxykynurenamine; 4,8-Dihydroxyquinoline; 5-Hydroxykynurenamine; 4,6-Dihydroxyquinoline; Cinnavalininate; 5-(3'-Carboxy-3'-oxopropenyl)-4,6-dihydroxypicolinate; Formyl-N-acetyl-5-methoxykynurenamine; 6-Hydroxymelatonin; 3-Methylindolepyruvate; 4-(2-Amino-3-hydroxyphenyl)-2,4-dioxobutanoate; 5-Hydroxyindolepyruvate; Formyl-5-hydroxykynurenamine; 5-Hydroxy-N-formylkynurenine; 5-Hydroxykynurenine; 4-(2-Amino-5-hydroxyphenyl)-2,4-dioxobutanoate; Formylanthranilate; 5-(2'-Formylethyl)-4,6-dihydroxypicolinate; 5-(2'-Carboxyethyl)-4,6-dihydroxypicolinate; 5-(3'-Carboxy-3'-oxopropyl)-4,6-dihydroxypicolinate; Indoxyl; 5-Methoxytryptamine; 5-Methoxyindoleacetate; 6-Hydroxykynurenate; 8-Methoxykynurenate; 3-Methoxyanthranilate; 5-Hydroxyindoleacetylglycine; 3-Methyldioxyindole; 2-Formaminobenzoylacetate; Glucobrassicin; N-Methylserotonin; N-Methyltryptamine; Skatole; Picolinic acid; Indolylmethylthiohydroximate; Indolylmethyl-desulfoglucosinolate; S-(Indolylmethylthiohydroximoyl)-L-cysteine; N-Hydroxyl-tryptamine; (R)-(Indol-3-yl)lactate; 2-Oxoindole-3-acetate

Name of this pathway: Tryptophan metabolism - Streptococcus pyogenes MGAS5005 (serotype M1)
KEGG pathway spz00380
Class: Metabolism > Amino acid metabolism

Related pathways
Glycolysis / Gluconeogenesis; Benzoate degradation; Phenylalanine, tyrosine and tryptophan biosynthesis; Aminobenzoate degradation; Nicotinate and nicotinamide metabolism
